# Protein modification > phosphorylation > CMGC protein kinase superfamily > protein kinase (CLK/LAMMER)

Organism: Amborella trichopoda
Source: MapMan bin assignment (PLAZA 5.0)

Genes assigned to this bin (4):
- ATR0122G014
- ATR0763G150
- ATR0751G167
- ATR1120G050

Identifier: 18.4.3.2
Parent bin: Protein modification > phosphorylation > CMGC protein kinase superfamily
